# Secondary metabolism > phenolics > p-coumaroyl-CoA biosynthesis > phenylalanine ammonia lyase activity > phenylalanine ammonia lyase (PAL)

Organism: Calamus simplicifolius
Source: MapMan bin assignment (PLAZA 5.0)

Genes assigned to this bin (4):
CALSI_Maker00040467, CALSI_Maker00043684, CALSI_Maker00043685, CALSI_Maker00043687

Identifier: 9.2.1.1.1
Parent bin: Secondary metabolism > phenolics > p-coumaroyl-CoA biosynthesis > phenylalanine ammonia lyase activity
